UMP biosynthesis via salvage pathway in Blastococcus aggregatus

Class: Pyrimidine metabolism. Proteins placed by automatic annotation (unreviewed entries).

Sub-pathway: UMP from uracil
Step 1 of 1: uracil phosphoribosyltransferase (EC 2.4.2.9). Genes: upp (SAMN05660748_1708, A0A285V4C7)
  UMP + diphosphate = 5-phospho-alpha-D-ribose 1-diphosphate + uracil [RHEA:13017]
